# beta-Alanine metabolism - Parolsenella catena
KEGG pathway pcat00410
Organism: Parolsenella catena (Prokaryotes > Bacteria > Actinomycetota > Parolsenella)
Projected from a reference pathway through KEGG orthologs, so not all of it need apply to this organism.
Class: Metabolism > Metabolism of other amino acids

Reactions
  beta-Alanine => Pantothenate. ATP + (R)-Pantoate + beta-Alanine <=> AMP + Diphosphate + Pantothenate (R02473, EC 6.3.2.1). Catalysed by pantoate--beta-alanine ligase: panC (Pcatena_09600).
  L-Aspartate => beta-Alanine. L-Aspartate <=> beta-Alanine + CO2 (R00489, EC 4.1.1.11). Catalysed by aspartate 1-decarboxylase: panD (Pcatena_09650).
  5,6-Dihydrouracil <=> 3-Ureidopropionate. 5,6-Dihydrouracil + H2O <=> 3-Ureidopropionate (R02269, EC 3.5.2.2). Catalysed by dihydropyrimidinase: pyrC_2 (Pcatena_09740).
  3-Aminopropanal => beta-Alanine. 3-Aminopropanal + NAD+ + H2O <=> beta-Alanine + NADH + H+ (R00904, EC 1.2.1.3). Catalysed by aldehyde dehydrogenase (NAD+): aldA (Pcatena_13950).
  4-Aminobutyraldehyde => 4-Aminobutanoate. 4-Aminobutyraldehyde + NAD+ + H2O <=> 4-Aminobutanoate + NADH + H+ (R02549, EC 1.2.1.3). Catalysed by aldehyde dehydrogenase (NAD+): aldA.
